Organism: Devosia insulae DS-56. Proteins placed by automatic annotation (unreviewed entries).

Member: lipid IVA 3-deoxy-D-manno-octulosonic acid transferase (EC 2.4.99.12). Genes: VW23_005645 (A0A1E5XI11)
  lipid IVA (E. coli) + CMP-3-deoxy-beta-D-manno-octulosonate = alpha-Kdo-(2->6)-lipid IVA (E. coli) + CMP + H(+) [RHEA:28066]

Pathway: LPS core biosynthesis (bacterial outer membrane biogenesis) in Devosia insulae DS-56.
